L-histidine biosynthesis in Deinococcus irradiatisoli

Class: Amino-acid biosynthesis. Proteins placed by automatic annotation (unreviewed entries).

Sub-pathway: L-histidine from 5-phospho-alpha-D-ribose 1-diphosphate
Step 1 of 9: ATP phosphoribosyltransferase (EC 2.4.2.17). Genes: hisG (DKM44_12540, A0A2Z3JFL0)
  1-(5-phospho-beta-D-ribosyl)-ATP + diphosphate = 5-phospho-alpha-D-ribose 1-diphosphate + ATP [RHEA:18473]
Step 3 of 9: phosphoribosyl-AMP cyclohydrolase (EC 3.5.4.19); phosphoribosyl-ATP diphosphatase (EC 3.6.1.31). Genes: hisI (DKM44_10630, A0A2Z3JQB0)
  1-(5-phospho-beta-D-ribosyl)-5'-AMP + H2O = 1-(5-phospho-beta-D-ribosyl)-5-[(5-phospho-beta-D-ribosylamino)methylideneamino]imidazole-4-carboxamide [RHEA:20049]
  1-(5-phospho-beta-D-ribosyl)-ATP + H2O = 1-(5-phospho-beta-D-ribosyl)-5'-AMP + diphosphate + H(+) [RHEA:22828]
Step 4 of 9: 1-(5-phosphoribosyl)-5-[(5-phosphoribosylamino)methylideneamino]imidazole-4-carboxamide isomerase (EC 5.3.1.16). Genes: hisA (DKM44_03330, A0A2Z3JMC3)
  1-(5-phospho-beta-D-ribosyl)-5-[(5-phospho-beta-D-ribosylamino)methylideneamino]imidazole-4-carboxamide = 5-[(5-phospho-1-deoxy-D-ribulos-1-ylimino)methylamino]-1-(5-phospho-beta-D-ribosyl)imidazole-4-carboxamide [RHEA:15469]
Step 5 of 9: imidazole glycerol-phosphate synthase (EC 4.3.2.10). Genes: hisF (DKM44_10625, A0A2Z3JEK5)
  5-[(5-phospho-1-deoxy-D-ribulos-1-ylimino)methylamino]-1-(5-phospho-beta-D-ribosyl)imidazole-4-carboxamide + L-glutamine = D-erythro-1-(imidazol-4-yl)glycerol 3-phosphate + 5-amino-1-(5-phospho-beta-D-ribosyl)imidazole-4-carboxamide + L-glutamate + H(+) [RHEA:24793]
Step 5 of 9: imidazole glycerol-phosphate synthase (EC 4.3.2.10); glutaminase (EC 3.5.1.2). Genes: DKM44_12370 (A0A2Z3JL88)
  5-[(5-phospho-1-deoxy-D-ribulos-1-ylimino)methylamino]-1-(5-phospho-beta-D-ribosyl)imidazole-4-carboxamide + L-glutamine = D-erythro-1-(imidazol-4-yl)glycerol 3-phosphate + 5-amino-1-(5-phospho-beta-D-ribosyl)imidazole-4-carboxamide + L-glutamate + H(+) [RHEA:24793]
  L-glutamine + H2O = L-glutamate + NH4(+) [RHEA:15889]
Step 6 of 9: imidazoleglycerol-phosphate dehydratase (EC 4.2.1.19). Genes: hisB (DKM44_12375, A0A2Z3JIV9)
  D-erythro-1-(imidazol-4-yl)glycerol 3-phosphate = 3-(imidazol-4-yl)-2-oxopropyl phosphate + H2O [RHEA:11040]
Step 7 of 9: histidinol-phosphate transaminase (EC 2.6.1.9). Genes: hisC (DKM44_03020, A0A2Z3JB22)
  L-histidinol phosphate + 2-oxoglutarate = 3-(imidazol-4-yl)-2-oxopropyl phosphate + L-glutamate [RHEA:23744]
Step 8 of 9: histidinol-phosphatase (EC 3.1.3.15). Genes: DKM44_01890 (A0A2Z3JAW3), DKM44_11885 (A0A2Z3JKL1)
  L-histidinol phosphate + H2O = L-histidinol + phosphate [RHEA:14465]
Step 9 of 9: histidinol dehydrogenase (EC 1.1.1.23). Genes: hisD (DKM44_06660, A0A2Z3JMP6)
  L-histidinol + 2 NAD(+) + H2O = L-histidine + 2 NADH + 3 H(+) [RHEA:20641]

Not placed at a step:
Other members. Genes: hisZ (DKM44_12545, A0A2Z3JTJ5)
